Coenzyme F0 biosynthesis in Haloplanus rubicundus

Class: Cofactor biosynthesis. Proteins placed by automatic annotation (unreviewed entries).

Member: 7,8-didemethyl-8-hydroxy-5-deazariboflavin synthase (EC 4.3.1.32). Genes: cofG (DU500_00010, A0A345DYB3)
  5-amino-5-(4-hydroxybenzyl)-6-(D-ribitylimino)-5,6-dihydrouracil + S-adenosyl-L-methionine = 7,8-didemethyl-8-hydroxy-5-deazariboflavin + 5'-deoxyadenosine + L-methionine + NH4(+) + H(+) [RHEA:55204]
